MapMan bin: Nutrient uptake > nitrogen assimilation > nitrate assimilation
Species: Selaginella moellendorffii
Database: MapMan bin assignment (PLAZA 5.0)
Identifier: 25.1.3
Parent bin: Nutrient uptake > nitrogen assimilation
Child terms with annotated genes: Nutrient uptake > nitrogen assimilation > nitrate assimilation > nitrate reductase (1); Nutrient uptake > nitrogen assimilation > nitrate assimilation > nitrite reductase (1)

Nutrient uptake > nitrogen assimilation > nitrate assimilation > nitrate reductase (1):
- SMO134G0168

Nutrient uptake > nitrogen assimilation > nitrate assimilation > nitrite reductase (1):
- SMO200G0071
